One subsystem of EMBL GEMs Chloroflexus aggregans DSM 9485, a genome-scale metabolic model of Chloroflexus aggregans DSM 9485: 9 reactions and 10 genes.
The model file names no subsystems; reactions are grouped by the subsystem or pathway that their identifiers have in BiGG, VMH, KEGG or MetaCyc, so a group may be only a fragment of its pathway.

1. Aconitase, EC 4.2.1.3
   Citrate <=> Isocitrate  (cytosol)
   Genes: WP_015942402.1

2. Aconitase (half-reaction B, Isocitrate hydro-lyase), EC 4.2.1.3
   Cis-Aconitate + H2O <=> Isocitrate  (cytosol)
   Genes: WP_015942402.1

3. Isocitrate dehydrogenase (NADP), EC 1.1.1.42
   Isocitrate + NADP+ <=> 2-Oxoglutarate + CO2 + NADPH  (cytosol)
   Genes: WP_012616328.1

4. 2 oxoglutarate decarboxylase, EC 4.1.1.71
   2-Oxoglutarate + H+ => CO2 + Succinic semialdehyde  (cytosol)
   Genes: WP_012615534.1

5. Aconitase (half-reaction A, Citrate hydro-lyase), EC 4.2.1.3
   Citrate <=> Cis-Aconitate + H2O  (cytosol)
   Genes: WP_015942402.1

6. Oxoglutarate dehydrogenase (dihydrolipoamide S-succinyltransferase), EC 2.3.1.61
   CoA + S Succinyldihydrolipoamide => Succinyl-CoA + Dihydrolipoamide  (cytosol)
   Genes: WP_015940842.1 or WP_015942403.1

7. Succinyl-CoA synthetase (ADP-forming), EC 6.2.1.5
   ATP + CoA + Succinate <=> ADP + Phosphate + Succinyl-CoA  (cytosol)
   Genes: WP_015940831.1 and WP_015941537.1

8. Fumarate reductase, EC 1.3.99.1
   2-Demethylmenaquinol 8 + Fumarate => 2-Demethylmenaquinone 8 + Succinate  (cytosol)

9. Malate dehydrogenase, EC 1.1.1.37
   L-Malate + NAD+ <=> H+ + NADH + Oxaloacetate  (cytosol)
   Genes: WP_012615874.1 or WP_015941027.1 or WP_015941128.1

Genes: WP_015942402.1, WP_015940842.1, WP_015942403.1, WP_012616328.1, WP_012615874.1, WP_015941027.1, WP_015941128.1, WP_012615534.1, WP_015940831.1, WP_015941537.1

Subsystem: Citric Acid Cycle